MapMan bin: Cell cycle organisation > mitosis and meiosis > meiotic recombination > meiotic crossover > class I interference-sensitive crossover pathway > pachytene checkpoint protein (PCH2/CRC1)
Species: Quercus lobata
Database: MapMan bin assignment (PLAZA 5.0)
Identifier: 13.3.5.5.1.7
Parent bin: Cell cycle organisation > mitosis and meiosis > meiotic recombination > meiotic crossover > class I interference-sensitive crossover pathway

Genes assigned to this bin (1):
- LOC115962452 (pachytene checkpoint-like protein)
